Protein lipoylation via exogenous pathway in Circinella minor

Class: Protein modification. Proteins placed by automatic annotation (unreviewed entries).

Sub-pathway: protein N(6)-(lipoyl)lysine from lipoate
Step 1 of 2: lipoate--protein ligase (EC 6.3.1.20). Genes: INT45_005565 (A0A8H7VJN5)
  L-lysyl-[lipoyl-carrier protein] + (R)-lipoate + ATP = N(6)-[(R)-lipoyl]-L-lysyl-[lipoyl-carrier protein] + AMP + diphosphate + H(+) [RHEA:49288]
